A KEGG organism pathway
Organism: Qipengyuania profunda (Prokaryotes > Bacteria > Alphaproteobacteria > Qipengyuania)
The steps and any description are KEGG's general ones. This genome's genes are matched to them by orthology.
Only part of this genome's gene assignments is listed here.

## Reactions
- Malonyl-CoA + Acyl-carrier protein => Malonyl-[acyl-carrier protein]. Malonyl-CoA + Acyl-carrier protein <=> CoA + Malonyl-[acyl-carrier protein] (R01626, EC 2.3.1.39). Catalysed by [acyl-carrier-protein] S-malonyltransferase: fabD (SD421_09710).
- Apo-[acyl-carrier protein] => Acyl-carrier protein. CoA + Apo-[acyl-carrier protein] <=> Adenosine 3',5'-bisphosphate + Acyl-carrier protein (R01625, EC 2.7.8.7). Catalysed by holo-[acyl-carrier protein] synthase: acpS (SD421_13065).

The pathway described above: Mycolic acid biosynthesis - Qipengyuania profunda
KEGG pathway qpr00074
Class: Metabolism > Lipid metabolism

Mycolic acids are alpha-alkyl, beta-hydroxy long-chain fatty acids, which are essential components of the cell walls of mycobacteria and related bacteria such as Nocardia and Rhodococcus. The structures of mycolic acids are composed of a meromycolic chain and an alpha-branch. Functional groups and carbon chain lengths vary depending on the genus, species and strain levels of bacteria. Corynebacteria also synthesize mycolic acids, called corynomycolic acids, which are shorter and less modified than mycobacterial mycolic acids. In mycobacteria, the biosynthetic pathway starts with de novo synthesis and elongation of fatty acids by FAS I and FAS II, respectively. FAS II products undergo further elongation, desaturation and modification to produce meromycolic acids, while carboxylation of very-long-chain acyl-CoA further elongated by FAS I yields carboxyacyl-CoA (alpha-branch). Mycolic beta-ketoester formed by condensation of the activated meromycolic chain and the carboxylated acyl chain, upon reduction, leads to the mature mycolate, TMM (trehalose monomycolate). Mycolyltransferase (Ag85) then catalyzes the transfer of a mycolate from TMM to the cell wall arabinogalactan and to other TMMs to form mAGP and TDM (trehalose dimycolate), respectively.
